Organism: Beta vulgaris subsp. vulgaris
Source: MapMan bin assignment (MapMan store resource 534)

Genes assigned to this bin (4):
bv5_101500_mrdf, bv9_220970_zhqq, bv9_220980_zdxu, bv_011540_wfpe

MapMan bin: Photosynthesis > photorespiration > hydroxypyruvate reductase activities > non-peroxisomal hydroxypyruvate reductase (HPR)
Identifier: 1.3.6.2
Parent bin: Photosynthesis > photorespiration > hydroxypyruvate reductase activities
